Lipoprotein biosynthesis (signal peptide cleavage) in Anaerotignum neopropionicum

Class: Protein modification. Proteins placed by automatic annotation (unreviewed entries).

Other members. Genes: lspA_2 (CLNEO_21480, A0A136WD61), lspA_1 (CLNEO_18520, A0A136WEP5)
